Organism: Petunia axillaris
Source: MapMan bin assignment (PLAZA 5.0)

Genes assigned to this bin (1):
- Peaxi162Scf00021g02316

MapMan bin: Nucleotide metabolism > pyrimidines > de novo biosynthesis > dihydroorotate dehydrogenase
Identifier: 6.2.1.4
Parent bin: Nucleotide metabolism > pyrimidines > de novo biosynthesis
